Pyridoxine 5'-phosphate biosynthesis in Rhodopseudomonas rhenobacensis

Class: Cofactor biosynthesis. Proteins placed by automatic annotation (unreviewed entries).

Sub-pathway: pyridoxine 5'-phosphate from D-erythrose 4-phosphate
Step 4 of 5: 4-hydroxythreonine-4-phosphate dehydrogenase (EC 1.1.1.262). Genes: pdxA (HNR60_001208, A0A7W7Z1V0)
  4-(phosphooxy)-L-threonine + NAD(+) = 3-amino-2-oxopropyl phosphate + CO2 + NADH [RHEA:32275]
Step 5 of 5: pyridoxine 5'-phosphate synthase (EC 2.6.99.2). Genes: pdxJ (HNR60_000414, A0A7W8DX15)
  3-amino-2-oxopropyl phosphate + 1-deoxy-D-xylulose 5-phosphate = pyridoxine 5'-phosphate + phosphate + 2 H2O + H(+) [RHEA:15265]
